Gluconeogenesis in Hyaloscypha bicolor E

Class: Carbohydrate biosynthesis. Proteins placed by automatic annotation (unreviewed entries).

Member: triose-phosphate isomerase (EC 5.3.1.1). Genes: K444DRAFT_530924 (A0A2J6T7B5)
  D-glyceraldehyde 3-phosphate = dihydroxyacetone phosphate [RHEA:18585]
Member: phosphoenolpyruvate carboxykinase (ATP) (EC 4.1.1.49). Genes: K444DRAFT_519064 (A0A2J6TQU6)
  oxaloacetate + ATP = phosphoenolpyruvate + ADP + CO2 [RHEA:18617]
Member: pyruvate carboxylase (EC 6.4.1.1). Genes: K444DRAFT_575024 (A0A2J6SMS5)
  hydrogencarbonate + pyruvate + ATP = oxaloacetate + ADP + phosphate + H(+) [RHEA:20844]
Other members. Genes: K444DRAFT_546508 (A0A2J6SIC5)
